DUMP biosynthesis in Geomicrobium halophilum

Class: Pyrimidine metabolism. Proteins placed by automatic annotation (unreviewed entries).

Sub-pathway: dUMP from dCTP
Step 1 of 1: dCTP deaminase (dUMP-forming) (EC 3.5.4.30). Genes: dcd (HNR44_000374, A0A841PWY9)
  dCTP + 2 H2O = dUMP + NH4(+) + diphosphate [RHEA:19205]
